Lelliottia_amnigena_S3_bc3_testmultiplegenomes (TheMEMOLab/SalmonMicrobialGenomeAtlas_SMGA): genome-scale metabolic model of Lelliottia amnigena
File Lelliottia_amnigena_S3_bc3_testmultiplegenomes.mat in the GitHub repository TheMEMOLab/SalmonMicrobialGenomeAtlas_SMGA.
Created by DEMETER, Molecular Systems Physiology group

The model has 1532 reactions, 1271 metabolites and 1352 genes. Metabolites by compartment: cytosol 1127, extracellular space 144.

Subsystems (reactions, genes):
- Transport, extracellular: 182, 314
- Glycerophospholipid metabolism: 161, 27
- Exchange/demand reaction: 154, 116
- Fatty acid synthesis: 101, 15
- Nucleotide interconversion: 89, 63
- Cell wall biosynthesis: 48, 41
- Glycolysis/gluconeogenesis: 38, 56
- Arginine and proline metabolism: 36, 42
- Methionine and cysteine metabolism: 31, 46
- Lipopolysaccharide biosynthesis: 30, 21
- Pyruvate metabolism: 27, 52
- Reactions with no subsystem: 27, 77
- Pentose phosphate pathway: 25, 28
- Glycine, serine, alanine, and threonine metabolism: 24, 31
- Starch and sucrose metabolism: 23, 24
- NAD metabolism: 23, 28
- Fatty acid oxidation: 22, 11
- Pentose and glucuronate interconversions: 22, 28
- Ubiquinone and other terpenoid-quinone biosynthesis: 22, 17
- Citric acid cycle: 22, 34
- Folate metabolism: 22, 22
- Pyrimidine synthesis: 22, 12
- Valine, leucine, and isoleucine metabolism: 19, 26
- Peptide metabolism: 18, 7
- Aminosugar metabolism: 16, 16
- Purine synthesis: 15, 16
- Histidine metabolism: 15, 14
- Vitamin B6 metabolism: 14, 13
- Vitamin B12 metabolism: 14, 5
- Terpenoid backbone biosynthesis: 14, 11
- Pyrimidine catabolism: 13, 13
- Vitamin B2 metabolism: 13, 20
- Phenylalanine metabolism: 13, 29
- Fructose and mannose metabolism: 13, 16
- Purine catabolism: 12, 13
- CoA synthesis: 12, 11
- Lysine metabolism: 11, 12
- Galactose metabolism: 10, 14
- Glutamate metabolism: 9, 15
- Tryptophan metabolism: 9, 10
- Alanine and aspartate metabolism: 9, 25
- Heme synthesis: 9, 9
- Glutathione metabolism: 8, 14
- Biotin metabolism: 8, 9
- Thiamine metabolism: 8, 6
- Glyoxylate and dicarboxylate metabolism: 8, 24
- Tyrosine metabolism: 7, 18
- Urea cycle: 7, 16
- Sulfur metabolism: 7, 10
- Propanoate metabolism: 6, 13
- Ascorbate and aldarate metabolism: 5, 3
- Butanoate metabolism: 5, 12
- Plant polysaccharide degradation: 5, 4
- Nucleotide salvage pathway: 4, 4
- Others: 4, 8
- Cholesterol metabolism: 4, 3
- Unassigned: 4, 3
- Methane metabolism: 3, 3
- Tetrahydrobiopterin metabolism: 3, 3
- Nucleotide sugar metabolism: 3, 4
- Nitrogen metabolism: 3, 3
- Inositol phosphate metabolism: 3, 1
- ROS detoxification: 3, 7
- Aminobenzoate degradation: 2, 3
- Beta-alanine metabolism: 2, 3
- Biosynthesis of siderophore group nonribosomal peptides: 2, 3
- Histone phosphorylation: 2, 4
- Oxidative phosphorylation: 2, 3
- Selenoamino acid metabolism: 2, 2
- Miscellaneous: 1, 3
- Squalene and cholesterol synthesis: 1, 1
- Lipoate metabolism: 1, 1